Heme O biosynthesis in Caldimonas brevitalea

Class: Porphyrin-containing compound metabolism. Proteins placed by automatic annotation (unreviewed entries).

Sub-pathway: heme O from protoheme
Step 1 of 1: heme o synthase (EC 2.5.1.141). Genes: cyoE (AAW51_1106, A0A0G3BET4)
  heme b + (2E,6E)-farnesyl diphosphate + H2O = Fe(II)-heme o + diphosphate [RHEA:28070]
